A KEGG organism pathway
Organism: Actinoalloteichus sp. GBA129-24 (Prokaryotes > Bacteria > Actinomycetota > Actinoalloteichus)
The steps and any description are KEGG's general ones. This genome's genes are matched to them by orthology.

Reactions
* 3-Hydroxy-3-(4-methylpent-3-en-1-yl)glutaryl-CoA => 7-Methyl-3-oxo-6-octenoyl-CoA. 3-Hydroxy-3-(4-methylpent-3-en-1-yl)glutaryl-CoA <=> 7-Methyl-3-oxo-6-octenoyl-CoA + Acetate (R08090, EC 4.1.3.4). Catalysed by hydroxymethylglutaryl-CoA lyase: UA75_27435.
* 7-Methyl-3-oxo-6-octenoyl-CoA => 5-Methylhex-4-enoyl-CoA. 7-Methyl-3-oxo-6-octenoyl-CoA + CoA <=> 5-Methylhex-4-enoyl-CoA + Acetyl-CoA (R08091, EC 2.3.1.16). Catalysed by acetyl-CoA acyltransferase: UA75_11785, UA75_24250.
* (2E)-5-Methylhexa-2,4-dienoyl-CoA => 3-Hydroxy-5-methylhex-4-enoyl-CoA. (2E)-5-Methylhexa-2,4-dienoyl-CoA + H2O <=> 3-Hydroxy-5-methylhex-4-enoyl-CoA (R08093, EC 4.2.1.17). Catalysed by enoyl-CoA hydratase: UA75_06365.
* 5-Methyl-3-oxo-4-hexenoyl-CoA => 3-Methylcrotonyl-CoA. 5-Methyl-3-oxo-4-hexenoyl-CoA + CoA <=> 3-Methylcrotonyl-CoA + Acetyl-CoA (R08095, EC 2.3.1.16). Catalysed by acetyl-CoA acyltransferase: UA75_11785, UA75_24250.
* cis-2-Methyl-5-isopropylhexa-2,5-dienoyl-CoA => 3-Hydroxy-2,6-dimethyl-5-methylene-heptanoyl-CoA. cis-2-Methyl-5-isopropylhexa-2,5-dienoyl-CoA + H2O <=> 3-Hydroxy-2,6-dimethyl-5-methylene-heptanoyl-CoA (R06411, EC 4.2.1.17). Catalysed by enoyl-CoA hydratase: UA75_06365.
* trans-2-Methyl-5-isopropylhexa-2,5-dienoyl-CoA => 3-Hydroxy-2,6-dimethyl-5-methylene-heptanoyl-CoA. trans-2-Methyl-5-isopropylhexa-2,5-dienoyl-CoA + H2O <=> 3-Hydroxy-2,6-dimethyl-5-methylene-heptanoyl-CoA (R06412, EC 4.2.1.17). Catalysed by enoyl-CoA hydratase: UA75_06365.

Name of this pathway: Pinene, camphor and geraniol degradation - Actinoalloteichus sp. GBA129-24
KEGG pathway acti00907
Class: Metabolism > Metabolism of terpenoids and polyketides
